Nuclear signaling by ERBB4

Organism: Mus musculus
Source: Reactome R-MMU-1251985

Inferred computationally, by protein orthology, from the curated human pathway; names of forms and residue numbers follow that pathway's proteins.

Evidence (PubMed): 11679632, 12807903, 10744726, 23230144, 17018285, 15534001, 16912174, 16061658, 16778220, 18653779, 12869563, 15023535

Parent pathway: Signaling by ERBB4

Steps in order:

(1) Cleavage of ERBB4m80 by gamma-scretase complex
Reaction: ERBB4m80 [plasma membrane] -> E4ICD [cytosol]
Enzyme or catalyst: gamma-secretase complex [plasma membrane], endopeptidase activity
Where:
  ERBB4m80 = any of ERBB4jmAcyt1m80 dimer, ERBB4jmAcyt2m80 dimer
  ERBB4jmAcyt1m80 dimer = complex of 2 phospho-ERBB4jmAcyt1m80 (Erbb4)
  phospho-ERBB4jmAcyt1m80 (Erbb4): with O4'-phospho-L-tyrosine at 1056, O4'-phospho-L-tyrosine at 1188, O4'-phospho-L-tyrosine at 1242
  ERBB4jmAcyt2m80 dimer = complex of 2 phospho-ERBB4jmAcyt2m80 (Erbb4)
  phospho-ERBB4jmAcyt2m80 (Erbb4): with O4'-phospho-L-tyrosine at 1172, O4'-phospho-L-tyrosine at 1226
  E4ICD = any of ERBB4jmAcyt1s80 dimer, ERBB4jmAcyt2s80 dimer
  ERBB4jmAcyt1s80 dimer = complex of 2 phospho-ERBB4jmAcyt1s80 (Erbb4)
  phospho-ERBB4jmAcyt1s80 (Erbb4): with O4'-phospho-L-tyrosine at 1056, O4'-phospho-L-tyrosine at 1188, O4'-phospho-L-tyrosine at 1242
  ERBB4jmAcyt2s80 dimer = complex of 2 phospho-ERBB4jmAcyt2s80 (Erbb4)
  phospho-ERBB4jmAcyt2s80 (Erbb4): with O4'-phospho-L-tyrosine at 1172, O4'-phospho-L-tyrosine at 1226
  gamma-secretase complex = complex of PSEN, APH-1, PSENEN, NCSTN
  PSEN = any of Psen2 homodimer, Ps1
  Psen2 homodimer = complex of Psen2(1-297), Psen2(298-448)
  Ps1 = complex of Psen1(299-467), Psen1 NTF subunit
  APH-1 = any of APH1B, APH1A
Evidence (PubMed): 11679632
Leads to: step 8, step 9, step 2, step 6, step 4

(2) ERBB4s80 binds YAP1
Reaction: E4ICD + YAP1 -> ERBB4s80:YAP1
Compartment: cytosol
Where:
  ERBB4s80:YAP1 = complex of E4ICD, YAP1
Evidence (PubMed): 12807903, 19047365, 15023535
Leads to: step 3

(3) Translocation of ERBB4s80:YAP1 complex to the nucleus
Reaction: ERBB4s80:YAP1 [cytosol] -> ERBB4s80:YAP1 [nucleoplasm]
Evidence (PubMed): 12807903, 16061658, 15023535

(4) ERBB4s80 binds STAT5A
Reaction: p-Y694-STAT5A homodimer + E4ICD -> ERBB4s80:p-Y694-STAT5A
Compartment: cytosol
Where:
  p-Y694-STAT5A homodimer = complex of 2 phospho-Stat5a
  phospho-Stat5a: with O4'-phospho-L-tyrosine at 694
  ERBB4s80:p-Y694-STAT5A = complex of p-Y694-STAT5A homodimer, E4ICD
Evidence (PubMed): 15534001, 18653779
Leads to: step 5

(5) ERBB4s80:STAT5A complex translocates to the nucleus
Reaction: ERBB4s80:p-Y694-STAT5A [cytosol] -> ERBB4s80:p-Y694-STAT5A [nucleoplasm]
Evidence (PubMed): 15534001, 18653779

(6) Translocation of ERBB4s80 to the nucleus
Reaction: E4ICD [cytosol] -> ERBB4s80 [nucleoplasm]
Inhibitors (-): ERBB4s80:MyrG-p-Y419-SRC [plasma membrane]
Where:
  ERBB4s80 = any of ERBB4jmAcyt1s80 dimer, ERBB4jmAcyt2s80 dimer
  ERBB4s80:MyrG-p-Y419-SRC = complex of phospho-MyrG-p-Y419-SRC (Src), E4ICD
  phospho-MyrG-p-Y419-SRC (Src): with N-myristoylglycine at 2, O4'-phospho-L-tyrosine at 419
Evidence (PubMed): 11679632, 23230144
Leads to: step 7

(7) ERBB4s80 forms a complex with estrogen receptor ESR1
Reaction: ERBB4s80 + ESR1 dimer:ESTG -> ERBB4s80:ESR1:estrogen
Compartment: nucleoplasm
Where:
  ESR1 dimer:ESTG = complex of ESR1 homodimer, 2 ESTG
  ESR1 homodimer = complex of 2 ESR1
  ESTG = estrogen
  ERBB4s80:ESR1:estrogen = complex of ERBB4s80, ESR1 dimer:ESTG
Evidence (PubMed): 16912174
Follows, from another pathway: ESR dimerizes (in ESR-mediated signaling)

(8) WWOX binds ERBB4s80
Reaction: WWOX + E4ICD -> ERBB4s80:WWOX
Compartment: cytosol
Where:
  ERBB4s80:WWOX = complex of WWOX, E4ICD
Evidence (PubMed): 24308844, 16061658, 19047365

(9) Translocation of cytosolic ERBB4s80 to mitochondrial matrix
Reaction: E4ICD [cytosol] -> E4ICD [mitochondrial matrix]
Evidence (PubMed): 16778220

Genes (12): Aph1a, Aph1b, Erbb4, Esr1, Ncstn, Psen1, Psen2, Psenen, Src, Stat5a, Wwox, Yap1